Sphingolipid metabolism - Tenericutes bacterium MZ-XQ
KEGG pathway tbz00600
Organism: Tenericutes bacterium MZ-XQ (Prokaryotes > Bacteria > Mycoplasmatota > unclassified Tenericutes)
Genes are placed on KEGG's reference pathway by orthology. The organism may not use every step.
Class: Metabolism > Lipid metabolism

Ceramide biosynthesis (module M00094, partly present):
Step 1: Palmitoyl-CoA + L-Serine => 3-Dehydrosphinganine. Palmitoyl-CoA + L-Serine <=> 3-Dehydrosphinganine + CoA + CO2 (R01281, EC 2.3.1.50). Catalysed by serine palmitoyltransferase: BK011_01520.
Step 2: 3-Dehydrosphinganine => Sphinganine. Sphinganine + NADP+ <=> 3-Dehydrosphinganine + NADPH + H+ (R02978, EC 1.1.1.102). Catalysed by 3-dehydrosphinganine reductase: BK011_01525.
Step 3: Sphinganine => Dihydroceramide. Reaction R06517. No gene is listed for this step.
Step 4: Dihydroceramide => N-Acylsphingosine. Reaction R06519. No gene is listed for this step.

Further reactions:
  3-Dehydrosphinganine => Oxidized ceramide. 3-Dehydrosphinganine + Acyl-CoA <=> Oxidized ceramide + CoA (R13552, EC 2.3.1.-). Catalysed by bacterial ceramide synthase: BK011_01975.
  Digalactosylceramide => Galactosylceramide. Digalactosylceramide + H2O <=> Galactosylceramide + D-Galactose (R04019, EC 3.2.1.22). Catalysed by alpha-galactosidase: BK011_00790.
  Glucosylceramide => N-Acylsphingosine. Glucosylceramide + H2O <=> D-Glucose + N-Acylsphingosine (R01498, EC 3.2.1.45). Catalysed by glucosylceramidase: BK011_06430.
  Lactosylceramide => Glucosylceramide. Lactosylceramide + H2O <=> Glucosylceramide + D-Galactose (R03355, EC 3.2.1.23). Catalysed by beta-galactosidase: BK011_00795.
  Gangliotriaosylceramide-II3 sulfate => Lactosylceramide sulfate. Gangliotriaosylceramide-II3 sulfate + H2O <=> Lactosylceramide sulfate + N-Acetyl-D-galactosamine (R12963, EC 3.2.1.52). Catalysed by hexosaminidase: BK011_02055.
  Globoside => alpha-D-Galactosyl-(1->4)-beta-D-galactosyl-(1->4)-beta-D-glucosyl-(1<->1)-ceramide. alpha-D-Galactosyl-(1->4)-beta-D-galactosyl-(1->4)-beta-D-glucosyl-(1<->1)-ceramide + N-Acetyl-D-galactosamine <=> Globoside + H2O (R04184, EC 3.2.1.52). Catalysed by hexosaminidase: BK011_02055.
  alpha-D-Galactosyl-(1->4)-beta-D-galactosyl-(1->4)-beta-D-glucosyl-(1<->1)-ceramide => Lactosylceramide. alpha-D-Galactosyl-(1->4)-beta-D-galactosyl-(1->4)-beta-D-glucosyl-(1<->1)-ceramide + H2O <=> D-Galactose + Lactosylceramide (R03618, EC 3.2.1.22). Catalysed by alpha-galactosidase: BK011_00790.
  N-Acetyl-D-galactosaminyl-(N-acetylneuraminyl)-D-galactosyl-D-glucosylceramide => GM3. N-Acetyl-D-galactosaminyl-(N-acetylneuraminyl)-D-galactosyl-D-glucosylceramide + H2O <=> GM3 + N-Acetyl-D-galactosamine (R04586, EC 3.2.1.52). Catalysed by hexosaminidase: BK011_02055.
  GA2 => Lactosylceramide. GA2 + H2O <=> Lactosylceramide + N-Acetyl-D-galactosamine (R03492, EC 3.2.1.52). Catalysed by hexosaminidase: BK011_02055.
  D-Glucosylsphingosine => Sphingosine. D-Glucosylsphingosine + H2O <=> D-Glucose + Sphingosine (R13178, EC 3.2.1.45). Catalysed by glucosylceramidase: BK011_06430.
